A KEGG organism pathway
Organism: Streptomyces parvus (Prokaryotes > Bacteria > Actinomycetota > Streptomyces)
Genes are placed on KEGG's reference pathway by orthology. The organism may not use every step.
Only part of this genome's gene assignments is listed here.

Reaction sequence 1 (genes listed for only part of it)
Step 1: Palmitoyl-CoA => trans-Hexadec-2-enoyl-CoA. Reaction R01279.
Step 2: trans-Hexadec-2-enoyl-CoA <=> (S)-3-Hydroxyhexadecanoyl-CoA. (S)-3-Hydroxyhexadecanoyl-CoA <=> trans-Hexadec-2-enoyl-CoA + H2O (R04738, EC 4.2.1.17). Catalysed by 3-hydroxyacyl-CoA dehydrogenase / enoyl-CoA hydratase / 3-hydroxybutyryl-CoA epimerase: ABXI76_03440.
Step 3: (S)-3-Hydroxyhexadecanoyl-CoA <=> 3-Oxopalmitoyl-CoA. (S)-3-Hydroxyhexadecanoyl-CoA + NAD+ <=> 3-Oxopalmitoyl-CoA + NADH + H+ (R04737, EC 1.1.1.35). Catalysed by 3-hydroxyacyl-CoA dehydrogenase / enoyl-CoA hydratase / 3-hydroxybutyryl-CoA epimerase: ABXI76_03440.
Step 4: 3-Oxopalmitoyl-CoA <=> Tetradecanoyl-CoA + Acetyl-CoA. Tetradecanoyl-CoA + Acetyl-CoA <=> CoA + 3-Oxopalmitoyl-CoA (R03991, EC 2.3.1.16). Catalysed by acetyl-CoA acyltransferase: ABXI76_27035.
Step 5: Tetradecanoyl-CoA => trans-Tetradec-2-enoyl-CoA. Reaction R03990.
Step 6: trans-Tetradec-2-enoyl-CoA <=> (S)-3-Hydroxytetradecanoyl-CoA. (S)-3-Hydroxytetradecanoyl-CoA <=> trans-Tetradec-2-enoyl-CoA + H2O (R04740, EC 4.2.1.17). Catalysed by 3-hydroxyacyl-CoA dehydrogenase / enoyl-CoA hydratase / 3-hydroxybutyryl-CoA epimerase: ABXI76_03440.
Step 7: (S)-3-Hydroxytetradecanoyl-CoA <=> 3-Oxotetradecanoyl-CoA. (S)-3-Hydroxytetradecanoyl-CoA + NAD+ <=> 3-Oxotetradecanoyl-CoA + NADH (R04739, EC 1.1.1.35). Catalysed by 3-hydroxyacyl-CoA dehydrogenase / enoyl-CoA hydratase / 3-hydroxybutyryl-CoA epimerase: ABXI76_03440.
Step 8: 3-Oxotetradecanoyl-CoA <=> Lauroyl-CoA + Acetyl-CoA. Lauroyl-CoA + Acetyl-CoA <=> CoA + 3-Oxotetradecanoyl-CoA (R03858, EC 2.3.1.16). Catalysed by acetyl-CoA acyltransferase: ABXI76_27035.
Step 9: Lauroyl-CoA => 2-trans-Dodecenoyl-CoA. Reaction R03857.
Step 10: 2-trans-Dodecenoyl-CoA <=> (S)-3-Hydroxydodecanoyl-CoA. (S)-3-Hydroxydodecanoyl-CoA <=> 2-trans-Dodecenoyl-CoA + H2O (R04170, EC 4.2.1.17). Catalysed by 3-hydroxyacyl-CoA dehydrogenase / enoyl-CoA hydratase / 3-hydroxybutyryl-CoA epimerase: ABXI76_03440.
Step 11: (S)-3-Hydroxydodecanoyl-CoA <=> 3-Oxododecanoyl-CoA. (S)-3-Hydroxydodecanoyl-CoA + NAD+ <=> 3-Oxododecanoyl-CoA + NADH + H+ (R04741, EC 1.1.1.35). Catalysed by 3-hydroxyacyl-CoA dehydrogenase / enoyl-CoA hydratase / 3-hydroxybutyryl-CoA epimerase: ABXI76_03440.
Step 12: 3-Oxododecanoyl-CoA <=> Decanoyl-CoA + Acetyl-CoA. Decanoyl-CoA + Acetyl-CoA <=> CoA + 3-Oxododecanoyl-CoA (R04742, EC 2.3.1.16). Catalysed by acetyl-CoA acyltransferase: ABXI76_27035.
Step 13: Decanoyl-CoA => trans-Dec-2-enoyl-CoA. Reaction R04754.
Step 14: trans-Dec-2-enoyl-CoA <=> (S)-Hydroxydecanoyl-CoA. (S)-Hydroxydecanoyl-CoA <=> trans-Dec-2-enoyl-CoA + H2O (R04744, EC 4.2.1.17). Catalysed by 3-hydroxyacyl-CoA dehydrogenase / enoyl-CoA hydratase / 3-hydroxybutyryl-CoA epimerase: ABXI76_03440.
Step 15: (S)-Hydroxydecanoyl-CoA <=> 3-Oxodecanoyl-CoA. Reaction R04743.
Step 16: 3-Oxodecanoyl-CoA <=> Octanoyl-CoA + Acetyl-CoA. Octanoyl-CoA + Acetyl-CoA <=> CoA + 3-Oxodecanoyl-CoA (R03778, EC 2.3.1.16). Catalysed by acetyl-CoA acyltransferase: ABXI76_27035.
Step 17: Octanoyl-CoA => trans-Oct-2-enoyl-CoA. Reaction R03777.
Step 18: trans-Oct-2-enoyl-CoA <=> (S)-3-Hydroxyoctanoyl-CoA. (S)-3-Hydroxyoctanoyl-CoA <=> trans-Oct-2-enoyl-CoA + H2O (R04746, EC 4.2.1.17). Catalysed by 3-hydroxyacyl-CoA dehydrogenase / enoyl-CoA hydratase / 3-hydroxybutyryl-CoA epimerase: ABXI76_03440.
Step 19: (S)-3-Hydroxyoctanoyl-CoA <=> 3-Oxooctanoyl-CoA. (S)-3-Hydroxyoctanoyl-CoA + NAD+ <=> 3-Oxooctanoyl-CoA + NADH + H+ (R04745, EC 1.1.1.35). Catalysed by 3-hydroxyacyl-CoA dehydrogenase / enoyl-CoA hydratase / 3-hydroxybutyryl-CoA epimerase: ABXI76_03440.
Step 20: 3-Oxooctanoyl-CoA <=> Hexanoyl-CoA + Acetyl-CoA. Hexanoyl-CoA + Acetyl-CoA <=> CoA + 3-Oxooctanoyl-CoA (R04747, EC 2.3.1.16). Catalysed by acetyl-CoA acyltransferase: ABXI76_27035.
Step 21: Hexanoyl-CoA => trans-Hex-2-enoyl-CoA. Reaction R04751.
Step 22: trans-Hex-2-enoyl-CoA <=> (S)-Hydroxyhexanoyl-CoA. (S)-Hydroxyhexanoyl-CoA <=> trans-Hex-2-enoyl-CoA + H2O (R04749, EC 4.2.1.17). Catalysed by 3-hydroxyacyl-CoA dehydrogenase / enoyl-CoA hydratase / 3-hydroxybutyryl-CoA epimerase: ABXI76_03440.
Step 23: (S)-Hydroxyhexanoyl-CoA <=> 3-Oxohexanoyl-CoA. (S)-Hydroxyhexanoyl-CoA + NAD+ <=> 3-Oxohexanoyl-CoA + NADH + H+ (R04748, EC 1.1.1.35). Catalysed by 3-hydroxyacyl-CoA dehydrogenase / enoyl-CoA hydratase / 3-hydroxybutyryl-CoA epimerase: ABXI76_03440.
Step 24: 3-Oxohexanoyl-CoA <=> Butanoyl-CoA + Acetyl-CoA. Acetyl-CoA + Butanoyl-CoA <=> CoA + 3-Oxohexanoyl-CoA (R01177, EC 2.3.1.16). Catalysed by acetyl-CoA acyltransferase: ABXI76_27035.
Step 25: Butanoyl-CoA => Crotonoyl-CoA. Reaction R01175.
Step 26: Crotonoyl-CoA <=> (S)-3-Hydroxybutanoyl-CoA. (S)-3-Hydroxybutanoyl-CoA <=> Crotonoyl-CoA + H2O (R03026, EC 4.2.1.17). Catalysed by 3-hydroxyacyl-CoA dehydrogenase / enoyl-CoA hydratase / 3-hydroxybutyryl-CoA epimerase: ABXI76_03440.
Step 27: (S)-3-Hydroxybutanoyl-CoA <=> Acetoacetyl-CoA. (S)-3-Hydroxybutanoyl-CoA + NAD+ <=> Acetoacetyl-CoA + NADH + H+ (R01975, EC 1.1.1.35). Catalysed by 3-hydroxyacyl-CoA dehydrogenase / enoyl-CoA hydratase / 3-hydroxybutyryl-CoA epimerase: ABXI76_03440.
Step 28: Acetoacetyl-CoA <=> Acetyl-CoA. 2 Acetyl-CoA <=> CoA + Acetoacetyl-CoA (R00238, EC 2.3.1.16). Catalysed by acetyl-CoA acyltransferase: ABXI76_27035.

Further reactions
* (S)-3-Hydroxybutanoyl-CoA <=> (R)-3-Hydroxybutanoyl-CoA (R03276, EC 5.1.2.3). Catalysed by 3-hydroxyacyl-CoA dehydrogenase / enoyl-CoA hydratase / 3-hydroxybutyryl-CoA epimerase: ABXI76_03440.
* Primary alcohol <=> Aldehyde. Primary alcohol + NAD+ <=> Aldehyde + NADH + H+ (R00623, EC 1.1.1.1). Catalysed by S-(hydroxymethyl)glutathione dehydrogenase / alcohol dehydrogenase: ABXI76_30360.
* Aldehyde <=> Fatty acid. Aldehyde + NAD+ + H2O <=> Fatty acid + NADH + H+ (R00631, EC 1.2.1.3). Catalysed by aldehyde dehydrogenase (NAD+): ABXI76_13035, ABXI76_20450, ABXI76_27070.

The pathway described above: Fatty acid degradation - Streptomyces parvus
KEGG pathway spaz00071
Class: Metabolism > Lipid metabolism

Modules complete in this genome
* beta-Oxidation (M00087)
